# Cell division > DNA replication > preinitiation > MCM replicative DNA helicase complex > associated component ETG1

Organism: Lotus japonicus
Source: MapMan bin assignment (MapMan store resource 543)

Genes assigned to this bin (1):
- lotjagi1g1v0307700

Identifier: 13.1.1.2.7
Parent bin: Cell division > DNA replication > preinitiation > MCM replicative DNA helicase complex
